Aminoacyl-tRNA biosynthesis - Propionibacterium australiense
KEGG pathway paus00970
Organism: Propionibacterium australiense (Prokaryotes > Bacteria > Actinomycetota > Propionibacterium)
Genes are placed on KEGG's reference pathway by orthology. The organism may not use every step.
Class: Genetic Information Processing > Translation

## Reactions
- L-Tyrosine => L-Tyrosyl-tRNA(Tyr). ATP + L-Tyrosine + tRNA(Tyr) <=> AMP + Diphosphate + L-Tyrosyl-tRNA(Tyr) (R02918, EC 6.1.1.1). Catalysed by tyrosyl-tRNA synthetase: tyrS (NCTC13651_02223).
- L-Alanine => L-Alanyl-tRNA. ATP + L-Alanine + tRNA(Ala) <=> AMP + Diphosphate + L-Alanyl-tRNA (R03038, EC 6.1.1.7). Catalysed by alanyl-tRNA synthetase: alaS (NCTC13651_01342).
- L-Arginine => L-Arginyl-tRNA(Arg). ATP + L-Arginine + tRNA(Arg) <=> AMP + Diphosphate + L-Arginyl-tRNA(Arg) (R03646, EC 6.1.1.19). Catalysed by arginyl-tRNA synthetase: argS (NCTC13651_02634).
- L-Asparaginyl-tRNA(Asn) => L-Aspartyl-tRNA(Asn). L-Asparaginyl-tRNA(Asn) + L-Glutamate + Orthophosphate + ADP <=> L-Aspartyl-tRNA(Asn) + L-Glutamine + ATP + H2O (R04212, EC 6.3.5.6). Catalysed by aspartyl-tRNA(Asn)/glutamyl-tRNA(Gln) amidotransferase subunit A: gatA (NCTC13651_01216); aspartyl-tRNA(Asn)/glutamyl-tRNA(Gln) amidotransferase subunit B: gatB_1 (NCTC13651_01217); aspartyl-tRNA(Asn)/glutamyl-tRNA(Gln) amidotransferase subunit C: gatC_1 (NCTC13651_01215).
- L-Cysteine => L-Cysteinyl-tRNA(Cys). ATP + L-Cysteine + tRNA(Cys) <=> AMP + Diphosphate + L-Cysteinyl-tRNA(Cys) (R03650, EC 6.1.1.16). Catalysed by cysteinyl-tRNA synthetase: cysS (NCTC13651_02344).
- L-Glutamine => Glutaminyl-tRNA. ATP + L-Glutamine + tRNA(Gln) <=> AMP + Diphosphate + Glutaminyl-tRNA (R03652, EC 6.1.1.18). Catalysed by glutaminyl-tRNA synthetase: glnS (NCTC13651_01405).
- Glutaminyl-tRNA => L-Glutamyl-tRNA(Gln). Glutaminyl-tRNA + L-Glutamate + Orthophosphate + ADP <=> L-Glutamyl-tRNA(Gln) + L-Glutamine + ATP + H2O (R03905, EC 6.3.5.7). Catalysed by aspartyl-tRNA(Asn)/glutamyl-tRNA(Gln) amidotransferase subunit A: gatA; aspartyl-tRNA(Asn)/glutamyl-tRNA(Gln) amidotransferase subunit B: gatB_1; aspartyl-tRNA(Asn)/glutamyl-tRNA(Gln) amidotransferase subunit C: gatC_1.
- Glycine => Glycyl-tRNA(Gly). ATP + Glycine + tRNA(Gly) <=> AMP + Diphosphate + Glycyl-tRNA(Gly) (R03654, EC 6.1.1.14). Catalysed by glycyl-tRNA synthetase: glyQS (NCTC13651_01454).
- L-Histidine => L-Histidyl-tRNA(His). ATP + L-Histidine + tRNA(His) <=> AMP + Diphosphate + L-Histidyl-tRNA(His) (R03655, EC 6.1.1.21). Catalysed by histidyl-tRNA synthetase: hisS (NCTC13651_01349).
- L-Isoleucine => L-Isoleucyl-tRNA(Ile). ATP + L-Isoleucine + tRNA(Ile) <=> AMP + Diphosphate + L-Isoleucyl-tRNA(Ile) (R03656, EC 6.1.1.5). Catalysed by isoleucyl-tRNA synthetase: ileS (NCTC13651_00423).
- L-Leucine => L-Leucyl-tRNA. ATP + L-Leucine + tRNA(Leu) <=> AMP + Diphosphate + L-Leucyl-tRNA (R03657, EC 6.1.1.4). Catalysed by leucyl-tRNA synthetase: leuS (NCTC13651_01517).
- L-Lysine => L-Lysyl-tRNA. ATP + L-Lysine + tRNA(Lys) <=> AMP + Diphosphate + L-Lysyl-tRNA (R03658, EC 6.1.1.6). Catalysed by lysyl-tRNA synthetase, class II: lysX_1 (NCTC13651_01061), lysX_3 (NCTC13651_02661).
- L-Methionine => L-Methionyl-tRNA. ATP + L-Methionine + tRNA(Met) <=> AMP + Diphosphate + L-Methionyl-tRNA (R03659, EC 6.1.1.10). Catalysed by methionyl-tRNA synthetase: metG (NCTC13651_01713).
- L-Methionyl-tRNA + 10-Formyltetrahydrofolate <=> Tetrahydrofolate + N-Formylmethionyl-tRNA (R03940, EC 2.1.2.9). Catalysed by methionyl-tRNA formyltransferase: fmt (NCTC13651_01304).
- L-Phenylalanine => L-Phenylalanyl-tRNA(Phe). ATP + L-Phenylalanine + tRNA(Phe) <=> AMP + Diphosphate + L-Phenylalanyl-tRNA(Phe) (R03660, EC 6.1.1.20). Catalysed by phenylalanyl-tRNA synthetase alpha chain: pheS (NCTC13651_02239); phenylalanyl-tRNA synthetase beta chain: pheT (NCTC13651_02238).
- L-Proline => L-Prolyl-tRNA(Pro). ATP + L-Proline + tRNA(Pro) <=> AMP + Diphosphate + L-Prolyl-tRNA(Pro) (R03661, EC 6.1.1.15). Catalysed by prolyl-tRNA synthetase: proS (NCTC13651_01765).
- L-Serine => L-Seryl-tRNA(Ser). ATP + L-Serine + tRNA(Ser) <=> AMP + Diphosphate + L-Seryl-tRNA(Ser) (R03662, EC 6.1.1.11). Catalysed by seryl-tRNA synthetase: serS (NCTC13651_00302).
- L-Threonine => L-Threonyl-tRNA(Thr). ATP + L-Threonine + tRNA(Thr) <=> AMP + Diphosphate + L-Threonyl-tRNA(Thr) (R03663, EC 6.1.1.3). Catalysed by threonyl-tRNA synthetase: thrS (NCTC13651_01027).
- L-Tryptophan => L-Tryptophanyl-tRNA(Trp). ATP + L-Tryptophan + tRNA(Trp) <=> AMP + Diphosphate + L-Tryptophanyl-tRNA(Trp) (R03664, EC 6.1.1.2). Catalysed by tryptophanyl-tRNA synthetase: trpS2 (NCTC13651_01117).
- L-Valine => L-Valyl-tRNA(Val). ATP + L-Valine + tRNA(Val) <=> AMP + Diphosphate + L-Valyl-tRNA(Val) (R03665, EC 6.1.1.9). Catalysed by valyl-tRNA synthetase: valS (NCTC13651_01551).
- L-Aspartate => L-Aspartyl-tRNA(Asp). tRNA(Asp) + L-Aspartate + ATP <=> L-Aspartyl-tRNA(Asp) + Diphosphate + AMP (R05577, EC 6.1.1.12). Catalysed by aspartyl-tRNA synthetase: aspS (NCTC13651_01346).
- L-Glutamate => L-Glutamyl-tRNA(Glu). tRNA(Glu) + L-Glutamate + ATP <=> L-Glutamyl-tRNA(Glu) + Diphosphate + AMP (R05578, EC 6.1.1.17). Catalysed by glutamyl-tRNA synthetase: gluQ (NCTC13651_00897), gltX (NCTC13651_01911).
- L-Serine => L-Seryl-tRNA(Sec). ATP + L-Serine + tRNA(Sec) <=> AMP + Diphosphate + L-Seryl-tRNA(Sec) (R08218, EC 6.1.1.11). Catalysed by seryl-tRNA synthetase: serS.

## Other genes on the map
- NCTC13651_02022: tRNA-Asp [K14221]
- NCTC13651_01024: tRNA-Cys [K14222]
- NCTC13651_02023: tRNA-Phe [K14231]
- NCTC13651_01951: tRNA-Trp [K14235]
- NCTC13651_01966: tRNA-Tyr [K14236]
